Clusters of the STRING functional association network
Organism: Vigna angularis

Mixed, incl. Inflorescence development, and Epidermal patterning factor proteins: A0A0L9T9G4, A0A0L9TZF1, A0A0L9U0V7, A0A0L9UHS6, A0A0L9UMG7, A0A0L9UPG7, A0A0L9V1U2, A0A0L9V3Y6, A0A0L9VIY7, A0A0L9VJ97, A0A0L9VPX1
Inflorescence development, and Signal transduction by L1: A0A0L9T9G4, A0A0L9TZF1, A0A0L9U0V7, A0A0L9VJ97, A0A0L9VPX1
Epidermal patterning factor proteins, and Asymmetric cell division: A0A0L9UMG7, A0A0L9UPG7, A0A0L9V1U2, A0A0L9V3Y6, A0A0L9VIY7
Mixed, incl. Calcium-dependent protein kinase activity, and NAD(P)H oxidase H2O2-forming activity: A0A0L9T372, A0A0L9T4E5, A0A0L9T6L6, A0A0L9T8H3, A0A0L9T9Q2, A0A0L9TAG4, A0A0L9TBS3, A0A0L9TGB7, A0A0L9TIY6, A0A0L9TIY9, A0A0L9TK36, A0A0L9TLU4, A0A0L9TMY9, A0A0L9TP40, A0A0L9TRS3, A0A0L9TS21, A0A0L9TS36, A0A0L9TSN6, A0A0L9TTC4, A0A0L9TTL6, A0A0L9TUI3, A0A0L9TVG5, A0A0L9TVM5, A0A0L9TZ58, A0A0L9TZD5, A0A0L9TZF2, A0A0L9U4B7, A0A0L9UAI6, A0A0L9UAN8, A0A0L9UAT5, A0A0L9UB80, A0A0L9UBU9, A0A0L9UC81, A0A0L9UCN8, A0A0L9UDC7, A0A0L9UDD1, A0A0L9UHM3, A0A0L9UIF4, A0A0L9ULS2, A0A0L9UMT7, A0A0L9UNV4, A0A0L9UPV3, A0A0L9USB3, A0A0L9UUW1, A0A0L9UUX1, A0A0L9UVT4, A0A0L9UWD5, A0A0L9V1X5, A0A0L9V1X7, A0A0L9V3E7, A0A0L9V805, A0A0L9VCV0, A0A0L9VFW0, A0A0L9VIA9, A0A0L9VL68, A0A0L9VQ19, A0A0L9VQC9, A0A0L9VQL3
Mixed, incl. Calcium-dependent protein kinase activity, and NAD(P)H oxidase H2O2-forming activity: A0A0L9T372, A0A0L9T6L6, A0A0L9T8H3, A0A0L9T9Q2, A0A0L9TAG4, A0A0L9TBS3, A0A0L9TIY6, A0A0L9TIY9, A0A0L9TK36, A0A0L9TP40, A0A0L9TRS3, A0A0L9TS36, A0A0L9TSN6, A0A0L9TTC4, A0A0L9TTL6, A0A0L9TVG5, A0A0L9TVM5, A0A0L9TZ58, A0A0L9TZD5, A0A0L9TZF2, A0A0L9U4B7, A0A0L9UAI6, A0A0L9UAN8, A0A0L9UAT5, A0A0L9UB80, A0A0L9UBU9, A0A0L9UC81, A0A0L9UCN8, A0A0L9UDC7, A0A0L9UDD1, A0A0L9UHM3, A0A0L9UIF4, A0A0L9ULS2, A0A0L9UMT7, A0A0L9UNV4, A0A0L9UPV3, A0A0L9USB3, A0A0L9UUW1, A0A0L9UUX1, A0A0L9UVT4, A0A0L9UWD5, A0A0L9V1X5, A0A0L9V1X7, A0A0L9V3E7, A0A0L9V805, A0A0L9VCV0, A0A0L9VIA9, A0A0L9VQ19, A0A0L9VQC9, A0A0L9VQL3
Calcium-dependent protein kinase activity, and NAD(P)H oxidase H2O2-forming activity: A0A0L9T372, A0A0L9T6L6, A0A0L9T8H3, A0A0L9TAG4, A0A0L9TBS3, A0A0L9TIY6, A0A0L9TIY9, A0A0L9TK36, A0A0L9TP40, A0A0L9TRS3, A0A0L9TS36, A0A0L9TSN6, A0A0L9TTC4, A0A0L9TTL6, A0A0L9TVG5, A0A0L9TVM5, A0A0L9TZ58, A0A0L9TZD5, A0A0L9TZF2, A0A0L9U4B7, A0A0L9UAI6, A0A0L9UAT5, A0A0L9UBU9, A0A0L9UC81, A0A0L9UCN8, A0A0L9UDC7, A0A0L9UDD1, A0A0L9UHM3, A0A0L9UIF4, A0A0L9ULS2, A0A0L9UMT7, A0A0L9UNV4, A0A0L9UPV3, A0A0L9USB3, A0A0L9UUX1, A0A0L9UVT4, A0A0L9UWD5, A0A0L9V1X7, A0A0L9V3E7, A0A0L9V805, A0A0L9VCV0, A0A0L9VIA9, A0A0L9VQ19, A0A0L9VQC9, A0A0L9VQL3
Calcium-dependent protein kinase activity, and NAD(P)H oxidase H2O2-forming activity: A0A0L9T6L6, A0A0L9T8H3, A0A0L9TAG4, A0A0L9TBS3, A0A0L9TIY6, A0A0L9TIY9, A0A0L9TK36, A0A0L9TP40, A0A0L9TRS3, A0A0L9TSN6, A0A0L9TTC4, A0A0L9TTL6, A0A0L9TVG5, A0A0L9TVM5, A0A0L9TZ58, A0A0L9TZD5, A0A0L9TZF2, A0A0L9U4B7, A0A0L9UAI6, A0A0L9UBU9, A0A0L9UC81, A0A0L9UCN8, A0A0L9UDC7, A0A0L9UDD1, A0A0L9UHM3, A0A0L9UIF4, A0A0L9ULS2, A0A0L9UMT7, A0A0L9UNV4, A0A0L9USB3, A0A0L9UUX1, A0A0L9UVT4, A0A0L9UWD5, A0A0L9V3E7, A0A0L9V805, A0A0L9VCV0, A0A0L9VIA9, A0A0L9VQ19, A0A0L9VQC9, A0A0L9VQL3
Calcium-dependent protein kinase activity, and NAD(P)H oxidase H2O2-forming activity: A0A0L9T6L6, A0A0L9T8H3, A0A0L9TAG4, A0A0L9TBS3, A0A0L9TIY6, A0A0L9TIY9, A0A0L9TK36, A0A0L9TP40, A0A0L9TRS3, A0A0L9TSN6, A0A0L9TTC4, A0A0L9TTL6, A0A0L9TVG5, A0A0L9TZ58, A0A0L9TZD5, A0A0L9U4B7, A0A0L9UAI6, A0A0L9UBU9, A0A0L9UC81, A0A0L9UCN8, A0A0L9UDC7, A0A0L9UDD1, A0A0L9UHM3, A0A0L9ULS2, A0A0L9UNV4, A0A0L9USB3, A0A0L9UUX1, A0A0L9UVT4, A0A0L9V3E7, A0A0L9V805, A0A0L9VCV0, A0A0L9VIA9, A0A0L9VQC9, A0A0L9VQL3
NAD(P)H oxidase H2O2-forming activity, and Calcium-dependent protein kinase activity: A0A0L9T6L6, A0A0L9T8H3, A0A0L9TAG4, A0A0L9TBS3, A0A0L9TIY6, A0A0L9TIY9, A0A0L9TP40, A0A0L9TRS3, A0A0L9TSN6, A0A0L9TTC4, A0A0L9TTL6, A0A0L9TVG5, A0A0L9TZD5, A0A0L9UAI6, A0A0L9UBU9, A0A0L9UC81, A0A0L9UCN8, A0A0L9UDD1, A0A0L9USB3, A0A0L9UUX1, A0A0L9V3E7, A0A0L9V805, A0A0L9VCV0, A0A0L9VQC9, A0A0L9VQL3
NADPH oxidase Respiratory burst, and Calcium-dependent protein kinase activity: A0A0L9T6L6, A0A0L9T8H3, A0A0L9TAG4, A0A0L9TBS3, A0A0L9TIY6, A0A0L9TIY9, A0A0L9TP40, A0A0L9TSN6, A0A0L9TTC4, A0A0L9TVG5, A0A0L9TZD5, A0A0L9UAI6, A0A0L9UBU9, A0A0L9UC81, A0A0L9UCN8, A0A0L9UDD1, A0A0L9V3E7, A0A0L9V805, A0A0L9VCV0
NADPH oxidase Respiratory burst, and Calcium-dependent protein kinase activity: A0A0L9T8H3, A0A0L9TAG4, A0A0L9TBS3, A0A0L9TIY6, A0A0L9TIY9, A0A0L9TP40, A0A0L9TSN6, A0A0L9TTC4, A0A0L9TZD5, A0A0L9UC81, A0A0L9UDD1, A0A0L9V3E7, A0A0L9V805
NADPH oxidase Respiratory burst, and Calcium-dependent protein kinase activity: A0A0L9TAG4, A0A0L9TBS3, A0A0L9TIY6, A0A0L9TP40, A0A0L9UC81, A0A0L9UDD1
NADPH oxidase Respiratory burst, and Calcium-dependent protein kinase activity: A0A0L9TIY9, A0A0L9TTC4, A0A0L9TZD5, A0A0L9V3E7, A0A0L9V805
Urea transport, and Calcium-dependent protein kinase activity: A0A0L9TK36, A0A0L9UDC7, A0A0L9UNV4, A0A0L9UVT4, A0A0L9VIA9
CG-1 DNA-binding domain, and ABA/WDS induced protein: A0A0L9T4E5, A0A0L9TLU4, A0A0L9TMY9, A0A0L9TS21, A0A0L9VL68
Mixed, incl. Flavonol metabolic process, and Cyclophilin-type peptidyl-prolyl cis-trans isomerase: A0A0L9THA9, A0A0L9THX6, A0A0L9TP21, A0A0L9TWH0, A0A0L9U9I6, A0A0L9V0J7, A0A0L9V2V0, A0A0L9V8V6, A0A0L9V988, A0A0L9VC42, A0A0L9VDB5
Flavonol metabolic process, and EF-hand, calcium binding motif: A0A0L9TP21, A0A0L9U9I6, A0A0L9V0J7, A0A0L9V988, A0A0L9VC42, A0A0L9VDB5
tRNA methyltransferase activity, and rRNA (guanine-N7)-methylation: A0A0L9T3F7, A0A0L9T9V7, A0A0L9TDT9, A0A0L9TEV6, A0A0L9TJD6, A0A0L9TLG9, A0A0L9TLS1, A0A0L9TTQ9, A0A0L9TZ41, A0A0L9U9A4, A0A0L9U9U2, A0A0L9UDS5, A0A0L9UHV6, A0A0L9ULR9, A0A0L9UP99, A0A0L9USL4, A0A0L9UX71, A0A0L9V2B5, A0A0L9V6K0, A0A0L9VDY1, A0A0L9VFF3, A0A0L9VFP6, A0A0L9VNH0, A0A0L9VNM7, A0A0L9VUD4
Energy dependent regulation of mTOR by LKB1-AMPK, and NAF domain: A0A0L9T602, A0A0L9T735, A0A0L9T936, A0A0L9T9I4, A0A0L9T9K7, A0A0L9TBX6, A0A0L9TE07, A0A0L9TE65, A0A0L9TF11, A0A0L9TF46, A0A0L9TFT1, A0A0L9TG36, A0A0L9TK21, A0A0L9TMR8, A0A0L9TS84, A0A0L9TSR0, A0A0L9TSY8, A0A0L9TTB7, A0A0L9TUX2, A0A0L9U211, A0A0L9U223, A0A0L9U2M6, A0A0L9U3G9, A0A0L9U4L6, A0A0L9UA83, A0A0L9UDE9, A0A0L9UET6, A0A0L9UHM0, A0A0L9UID1, A0A0L9UL88, A0A0L9UNY8, A0A0L9UP20, A0A0L9UQP3, A0A0L9UUZ6, A0A0L9UVA5, A0A0L9UVB0, A0A0L9UWL4, A0A0L9UWR6, A0A0L9VB80, A0A0L9VBL0, A0A0L9VDW2, A0A0L9VEX6, A0A0L9VF87, A0A0L9VG49, A0A0L9VJ57, A0A0L9VJC8, A0A0L9VLE7, A0A0L9VLU0, A0A0L9VNC0, A0A0L9VNT5, A0A0L9VPU3, A0A0L9VQB0, A0A0L9VQY4, A0A0L9VR93, A0A0L9VTG0
Energy dependent regulation of mTOR by LKB1-AMPK, and NAF domain: A0A0L9T735, A0A0L9T9K7, A0A0L9TBX6, A0A0L9TE07, A0A0L9TE65, A0A0L9TF46, A0A0L9TFT1, A0A0L9TK21, A0A0L9TMR8, A0A0L9TSR0, A0A0L9TSY8, A0A0L9TTB7, A0A0L9TUX2, A0A0L9U211, A0A0L9U223, A0A0L9U2M6, A0A0L9U4L6, A0A0L9UDE9, A0A0L9UET6, A0A0L9UHM0, A0A0L9UID1, A0A0L9UL88, A0A0L9UNY8, A0A0L9UP20, A0A0L9UQP3, A0A0L9UUZ6, A0A0L9UVA5, A0A0L9UVB0, A0A0L9UWL4, A0A0L9VB80, A0A0L9VBL0, A0A0L9VDW2, A0A0L9VEX6, A0A0L9VF87, A0A0L9VG49, A0A0L9VJ57, A0A0L9VJC8, A0A0L9VLU0, A0A0L9VNC0, A0A0L9VNT5, A0A0L9VQB0, A0A0L9VTG0
Energy dependent regulation of mTOR by LKB1-AMPK, and NAF/FISL domain: A0A0L9T735, A0A0L9T9K7, A0A0L9TBX6, A0A0L9TE07, A0A0L9TE65, A0A0L9TFT1, A0A0L9TK21, A0A0L9TMR8, A0A0L9TSR0, A0A0L9TSY8, A0A0L9TUX2, A0A0L9U211, A0A0L9U223, A0A0L9U2M6, A0A0L9UDE9, A0A0L9UHM0, A0A0L9UID1, A0A0L9UNY8, A0A0L9UP20, A0A0L9UQP3, A0A0L9UUZ6, A0A0L9UVA5, A0A0L9UVB0, A0A0L9UWL4, A0A0L9VBL0, A0A0L9VDW2, A0A0L9VF87, A0A0L9VJ57, A0A0L9VJC8, A0A0L9VLU0, A0A0L9VNC0, A0A0L9VNT5
Energy dependent regulation of mTOR by LKB1-AMPK, and NAF/FISL domain: A0A0L9T735, A0A0L9T9K7, A0A0L9TBX6, A0A0L9TE07, A0A0L9TE65, A0A0L9TFT1, A0A0L9TK21, A0A0L9TSR0, A0A0L9TSY8, A0A0L9TUX2, A0A0L9U211, A0A0L9U223, A0A0L9UDE9, A0A0L9UHM0, A0A0L9UID1, A0A0L9UNY8, A0A0L9UP20, A0A0L9UUZ6, A0A0L9UVB0, A0A0L9VDW2, A0A0L9VF87, A0A0L9VJC8, A0A0L9VLU0, A0A0L9VNT5
Energy dependent regulation of mTOR by LKB1-AMPK, and Laforin-like, dual specificity phosphatase domain: A0A0L9T735, A0A0L9TE65, A0A0L9TFT1, A0A0L9TK21, A0A0L9TSY8, A0A0L9TUX2, A0A0L9UDE9, A0A0L9UHM0, A0A0L9UNY8, A0A0L9UP20, A0A0L9UUZ6, A0A0L9VF87, A0A0L9VLU0
ASC domain superfamily, and Energy dependent regulation of mTOR by LKB1-AMPK: A0A0L9T735, A0A0L9TSY8, A0A0L9UDE9, A0A0L9UNY8, A0A0L9UP20, A0A0L9UUZ6
tRNA methyltransferase activity: A0A0L9T3F7, A0A0L9T9V7, A0A0L9TDT9, A0A0L9TJD6, A0A0L9TTQ9, A0A0L9UDS5, A0A0L9UHV6, A0A0L9ULR9, A0A0L9UP99, A0A0L9UX71, A0A0L9V2B5, A0A0L9V6K0, A0A0L9VDY1, A0A0L9VFP6, A0A0L9VNH0, A0A0L9VUD4
tRNA methyltransferase complex, and tRNA N2-guanine methylation: A0A0L9T3F7, A0A0L9T9V7, A0A0L9TDT9, A0A0L9UDS5, A0A0L9UHV6, A0A0L9UP99, A0A0L9UX71, A0A0L9V2B5, A0A0L9VDY1, A0A0L9VFP6, A0A0L9VUD4
Maltose binding, and Kinase associated domain 1: A0A0L9TBX6, A0A0L9TE07, A0A0L9U223, A0A0L9UVB0, A0A0L9VDW2, A0A0L9VJC8, A0A0L9VNT5
AMP binding, and CBS domain-containing protein CBSX3, CBS domain: A0A0L9TMR8, A0A0L9U2M6, A0A0L9UQP3, A0A0L9UVA5, A0A0L9UWL4, A0A0L9VBL0
tRNA methyltransferase complex: A0A0L9T3F7, A0A0L9TDT9, A0A0L9V2B5, A0A0L9VDY1, A0A0L9VFP6
Calcineurin B-like, and NAF/FISL domain: A0A0L9TF46, A0A0L9TTB7, A0A0L9U4L6, A0A0L9VB80, A0A0L9VEX6, A0A0L9VG49
Glucose-6-phosphate 1-epimerase, and NAF/FISL domain: A0A0L9T602, A0A0L9T936, A0A0L9T9I4, A0A0L9TF11, A0A0L9TG36, A0A0L9TS84, A0A0L9U3G9, A0A0L9UA83, A0A0L9UWR6, A0A0L9VLE7, A0A0L9VPU3, A0A0L9VQY4, A0A0L9VR93
Glucose-6-phosphate 1-epimerase: A0A0L9T936, A0A0L9T9I4, A0A0L9UA83, A0A0L9VPU3, A0A0L9VQY4
Autophagy, and Peptidase M18: A0A0L9T495, A0A0L9T5F1, A0A0L9T7M5, A0A0L9T7M6, A0A0L9T7T8, A0A0L9TFD0, A0A0L9TGG2, A0A0L9TKD0, A0A0L9TN16, A0A0L9TPT0, A0A0L9TQJ8, A0A0L9TQL2, A0A0L9TQM1, A0A0L9TQM6, A0A0L9TSQ9, A0A0L9TTH0, A0A0L9TX07, A0A0L9TX98, A0A0L9TXT4, A0A0L9TZ40, A0A0L9TZD9, A0A0L9U2C7, A0A0L9U9E7, A0A0L9UE54, A0A0L9UEI0, A0A0L9UEP2, A0A0L9UF01, A0A0L9UFZ0, A0A0L9UJ40, A0A0L9UQ00, A0A0L9USY9, A0A0L9UWZ6, A0A0L9UZ98, A0A0L9V3T1, A0A0L9V5Y9, A0A0L9V8F8, A0A0L9VAZ9, A0A0L9VEI2, A0A0L9VG38, A0A0L9VG99, A0A0L9VGF8, A0A0L9VGH9, A0A0L9VR41, A0A0L9VRW0, A0A0L9VTF6, A0A0L9VTN7, A0A0L9VUH2
Autophagy - other, and Autophagy of nucleus: A0A0L9T495, A0A0L9T5F1, A0A0L9T7M5, A0A0L9T7M6, A0A0L9TFD0, A0A0L9TGG2, A0A0L9TKD0, A0A0L9TN16, A0A0L9TPT0, A0A0L9TQJ8, A0A0L9TQL2, A0A0L9TQM1, A0A0L9TQM6, A0A0L9TSQ9, A0A0L9TTH0, A0A0L9TX07, A0A0L9TX98, A0A0L9TXT4, A0A0L9TZD9, A0A0L9U2C7, A0A0L9U9E7, A0A0L9UEI0, A0A0L9UEP2, A0A0L9UFZ0, A0A0L9UJ40, A0A0L9UQ00, A0A0L9USY9, A0A0L9UWZ6, A0A0L9UZ98, A0A0L9V3T1, A0A0L9V5Y9, A0A0L9V8F8, A0A0L9VAZ9, A0A0L9VEI2, A0A0L9VG38, A0A0L9VG99, A0A0L9VGH9, A0A0L9VR41, A0A0L9VRW0, A0A0L9VTF6, A0A0L9VTN7, A0A0L9VUH2
Autophagy - other, and Autophagy: A0A0L9T495, A0A0L9T5F1, A0A0L9T7M6, A0A0L9TFD0, A0A0L9TGG2, A0A0L9TKD0, A0A0L9TN16, A0A0L9TPT0, A0A0L9TQJ8, A0A0L9TQL2, A0A0L9TQM1, A0A0L9TQM6, A0A0L9TTH0, A0A0L9TX07, A0A0L9TX98, A0A0L9TXT4, A0A0L9U2C7, A0A0L9UEI0, A0A0L9UFZ0, A0A0L9UJ40, A0A0L9UQ00, A0A0L9USY9, A0A0L9UWZ6, A0A0L9UZ98, A0A0L9V3T1, A0A0L9V5Y9, A0A0L9V8F8, A0A0L9VAZ9, A0A0L9VEI2, A0A0L9VG38, A0A0L9VGH9, A0A0L9VR41, A0A0L9VTF6, A0A0L9VTN7, A0A0L9VUH2
Autophagy - other, and Autophagy: A0A0L9T5F1, A0A0L9T7M6, A0A0L9TFD0, A0A0L9TGG2, A0A0L9TKD0, A0A0L9TN16, A0A0L9TQJ8, A0A0L9TQL2, A0A0L9TQM1, A0A0L9TQM6, A0A0L9TX98, A0A0L9TXT4, A0A0L9U2C7, A0A0L9UEI0, A0A0L9UJ40, A0A0L9UQ00, A0A0L9USY9, A0A0L9UWZ6, A0A0L9UZ98, A0A0L9V3T1, A0A0L9V5Y9, A0A0L9V8F8, A0A0L9VAZ9, A0A0L9VEI2, A0A0L9VG38, A0A0L9VGH9, A0A0L9VR41, A0A0L9VTF6, A0A0L9VTN7, A0A0L9VUH2
Autophagy, and Phosphatidylinositol 3-kinase complex, class III, type I: A0A0L9T5F1, A0A0L9TN16, A0A0L9TQJ8, A0A0L9TQL2, A0A0L9TQM6, A0A0L9TX98, A0A0L9TXT4, A0A0L9U2C7, A0A0L9UEI0, A0A0L9UJ40, A0A0L9UQ00, A0A0L9USY9, A0A0L9UWZ6, A0A0L9V5Y9, A0A0L9V8F8, A0A0L9VAZ9, A0A0L9VEI2, A0A0L9VGH9, A0A0L9VTN7
Autophagy, and Phosphatidylinositol 3-kinase complex, class III, type I: A0A0L9T5F1, A0A0L9TN16, A0A0L9TQJ8, A0A0L9TQL2, A0A0L9TQM6, A0A0L9TXT4, A0A0L9UJ40, A0A0L9USY9, A0A0L9UWZ6, A0A0L9V5Y9, A0A0L9V8F8, A0A0L9VGH9, A0A0L9VTN7
Isopeptide bond, and Atg8 ligase activity: A0A0L9T5F1, A0A0L9TQL2, A0A0L9TQM6, A0A0L9UWZ6, A0A0L9V8F8
Atg1/ULK1 kinase complex, and Serine/threonine-protein kinase Atg1-like: A0A0L9TGG2, A0A0L9TKD0, A0A0L9TQM1, A0A0L9UZ98, A0A0L9VR41, A0A0L9VTF6
